Tryptophan metabolism - Kyrpidia spormannii
KEGG pathway kyr00380
Organism: Kyrpidia spormannii (Prokaryotes > Bacteria > Bacilli > Kyrpidia)
Projected from a reference pathway through KEGG orthologs, so not all of it need apply to this organism.
Class: Metabolism > Amino acid metabolism

## Reactions
* 2-Amino-3-carboxymuconate semialdehyde => 2-Aminomuconate semialdehyde. 2-Amino-3-carboxymuconate semialdehyde <=> 2-Aminomuconate semialdehyde + CO2 (R04323, EC 4.1.1.45). Catalysed by aminocarboxymuconate-semialdehyde decarboxylase: CVV65_11365.
* 2-Aminomuconate semialdehyde => 2-Aminomuconate. 2-Aminomuconate semialdehyde + NAD+ + H2O <=> 2-Aminomuconate + H+ + NADH (R03889, EC 1.2.1.32). Catalysed by aminomuconate-semialdehyde/2-hydroxymuconate-6-semialdehyde dehydrogenase: CVV65_10360, CVV65_11305.
* Indole-3-acetaldehyde => Indole-3-acetate. Indole-3-acetaldehyde + NAD+ + H2O <=> Indole-3-acetate + NADH + H+ (R02678, EC 1.2.1.3). Catalysed by aldehyde dehydrogenase (NAD+): CVV65_10965.
* (Indol-3-yl)acetamide => Indole-3-acetate. (Indol-3-yl)acetamide + H2O <=> Indole-3-acetate + Ammonia (R03096, EC 3.5.1.4). Catalysed by amidase: CVV65_06220, CVV65_09455, amiE (CVV65_13795), amiE (CVV65_14260).
* 2-Oxoadipate => Glutaryl-CoA. 2-Oxoadipate + CoA + NAD+ <=> Glutaryl-CoA + CO2 + NADH + H+ (R01933, EC 1.2.1.-). Catalysed by dihydrolipoyl dehydrogenase: lpdA (CVV65_03070); 2-oxoglutarate dehydrogenase E2 component (dihydrolipoamide succinyltransferase): CVV65_09415.
* Acetoacetyl-CoA => Acetyl-CoA. 2 Acetyl-CoA <=> CoA + Acetoacetyl-CoA (R00238, EC 2.3.1.9). Catalysed by acetyl-CoA C-acetyltransferase: CVV65_16015, CVV65_16225.
* 5-Hydroxyindoleacetaldehyde => 5-Hydroxyindoleacetate. 5-Hydroxyindoleacetaldehyde + NAD+ + H2O <=> 5-Hydroxyindoleacetate + H+ + NADH (R04903, EC 1.2.1.3). Catalysed by aldehyde dehydrogenase (NAD+): CVV65_10965.
